# Lipopolysaccharide biosynthesis - Selenomonas dianae
KEGG pathway sdia00540
Organism: Selenomonas dianae (Prokaryotes > Bacteria > other Bacillota > Selenomonas)
Genes are placed on KEGG's reference pathway by orthology. The organism may not use every step.
Class: Metabolism > Glycan biosynthesis and metabolism

Lipopolysaccharide (LPS) is the major component of the outer membrane of Gram-negative bacteria consisting of three domains: a hydrophobic anchor called lipid A, a non-repeating core oligosaccharide (OS) and a repetitive glycan polymer called O-antigen or O-polysaccharide (O-PS). The enzymes for the biosynthesis of lipid A are well conserved among Gram-negative bacterial species. The core OS connecting lipid A with O-antigen is divided into inner and outer parts. Five core types, K-12 and R1-R4, are identified in Escherichia coli, with the common inner part composed of Kdo (ketodeoxyoctulosonic acid) and Hep (heptose) residues and the outer part made of various sugar residues. O-antigen is the most variable part used for serotyping of pathogenic Escherichia coli, where about 170 types are known. All three domains are involved in toxicity, pathogenicity, antimicrobial resistance and other activities.

## KDO2-lipid A biosynthesis, Raetz pathway, LpxL-LpxM type (module M00060, partly present)
1. UDP-N-acetyl-alpha-D-glucosamine => UDP-3-O-(3-hydroxytetradecanoyl)-N-acetylglucosamine. (3R)-3-Hydroxytetradecanoyl-[acyl-carrier protein] + UDP-N-acetyl-alpha-D-glucosamine <=> Acyl-carrier protein + UDP-3-O-(3-hydroxytetradecanoyl)-N-acetylglucosamine (R04567, EC 2.3.1.129). Catalysed by UDP-N-acetylglucosamine acyltransferase: lpxA (QU667_09350).
2. UDP-3-O-(3-hydroxytetradecanoyl)-N-acetylglucosamine => UDP-3-O-(3-hydroxytetradecanoyl)-D-glucosamine. UDP-3-O-(3-hydroxytetradecanoyl)-N-acetylglucosamine + H2O <=> UDP-3-O-(3-hydroxytetradecanoyl)-D-glucosamine + Acetate (R04587, EC 3.5.1.108). Catalysed by UDP-3-O-[3-hydroxymyristoyl] N-acetylglucosamine deacetylase: lpxC (QU667_09360).
3. UDP-3-O-(3-hydroxytetradecanoyl)-D-glucosamine => UDP-2,3-bis(3-hydroxytetradecanoyl)glucosamine. UDP-3-O-(3-hydroxytetradecanoyl)-D-glucosamine + (3R)-3-Hydroxytetradecanoyl-[acyl-carrier protein] <=> UDP-2,3-bis(3-hydroxytetradecanoyl)glucosamine + Acyl-carrier protein (R04550, EC 2.3.1.191). Catalysed by UDP-3-O-[3-hydroxymyristoyl] glucosamine N-acyltransferase: lpxD (QU667_02120).
4. UDP-2,3-bis(3-hydroxytetradecanoyl)glucosamine => Lipid X. UDP-2,3-bis(3-hydroxytetradecanoyl)glucosamine + H2O <=> UMP + Lipid X (R04549, EC 3.6.1.54). Catalysed by UDP-2,3-diacylglucosamine hydrolase: lpxI (QU667_09345).
5. UDP-2,3-bis(3-hydroxytetradecanoyl)glucosamine + Lipid X => Lipid A disaccharide. UDP-2,3-bis(3-hydroxytetradecanoyl)glucosamine + Lipid X <=> UDP + Lipid A disaccharide (R04606, EC 2.4.1.182). Catalysed by lipid-A-disaccharide synthase: lpxB (QU667_09340).
6. Lipid A disaccharide => 2,3,2'3'-Tetrakis(3-hydroxytetradecanoyl)-D-glucosaminyl-1,6-beta-D-glucosamine 1,4'-bisphosphate. Reaction R04657. No gene is listed for this step.
7. 2,3,2'3'-Tetrakis(3-hydroxytetradecanoyl)-D-glucosaminyl-1,6-beta-D-glucosamine 1,4'-bisphosphate => 3-Deoxy-D-manno-octulosonyl-lipid IV(A). 2,3,2'3'-Tetrakis(3-hydroxytetradecanoyl)-D-glucosaminyl-1,6-beta-D-glucosamine 1,4'-bisphosphate + CMP-3-deoxy-D-manno-octulosonate <=> 3-Deoxy-D-manno-octulosonyl-lipid IV(A) + CMP (R04658, EC 2.4.99.12). Catalysed by 3-deoxy-D-manno-octulosonic-acid transferase: lpxK (QU667_09330).
8. 3-Deoxy-D-manno-octulosonyl-lipid IV(A) => KDO2-lipid IVA. 3-Deoxy-D-manno-octulosonyl-lipid IV(A) + CMP-3-deoxy-D-manno-octulosonate <=> KDO2-lipid IVA + CMP (R05074, EC 2.4.99.13). Catalysed by 3-deoxy-D-manno-octulosonic-acid transferase: lpxK.
9. KDO2-lipid IVA => Lauroyl-KDO2-lipid IV(A). Dodecanoyl-[acyl-carrier protein] + KDO2-lipid IVA <=> Lauroyl-KDO2-lipid IV(A) + Acyl-carrier protein (R05146, EC 2.3.1.241). Catalysed by Kdo2-lipid IVA lauroyltransferase/acyltransferase: QU667_02125, QU667_09305.
10. Lauroyl-KDO2-lipid IV(A) => KDO2-lipid A. Reaction R05075. No gene is listed for this step.

## Further reactions
* D-Arabinose 5-phosphate => 3-Deoxy-D-manno-octulosonate 8-phosphate. 3-Deoxy-D-manno-octulosonate 8-phosphate + Orthophosphate <=> Phosphoenolpyruvate + D-Arabinose 5-phosphate + H2O (R03254, EC 2.5.1.55). Catalysed by 2-dehydro-3-deoxyphosphooctonate aldolase (KDO 8-P synthase): kdsA (QU667_09320).
* 3-Deoxy-D-manno-octulosonate 8-phosphate => 3-Deoxy-D-manno-octulosonate. 3-Deoxy-D-manno-octulosonate 8-phosphate + H2O <=> 3-Deoxy-D-manno-octulosonate + Orthophosphate (R03350, EC 3.1.3.45). Catalysed by 3-deoxy-D-manno-octulosonate 8-phosphate phosphatase (KDO 8-P phosphatase): QU667_09310.
* 3-Deoxy-D-manno-octulosonate => CMP-3-deoxy-D-manno-octulosonate. CTP + 3-Deoxy-D-manno-octulosonate <=> Diphosphate + CMP-3-deoxy-D-manno-octulosonate (R03351, EC 2.7.7.38). Catalysed by 3-deoxy-manno-octulosonate cytidylyltransferase (CMP-KDO synthetase): kdsB (QU667_09325).
* Sedoheptulose 7-phosphate <=> D-glycero-beta-D-manno-Heptose 7-phosphate (R05645, EC 5.3.1.28). Catalysed by D-sedoheptulose 7-phosphate isomerase: QU667_11520.
* D-glycero-beta-D-manno-Heptose 7-phosphate => D-glycero-beta-D-manno-Heptose 1,7-bisphosphate. ATP + D-glycero-beta-D-manno-Heptose 7-phosphate <=> ADP + D-glycero-beta-D-manno-Heptose 1,7-bisphosphate (R05646, EC 2.7.1.167). Catalysed by D-beta-D-heptose 7-phosphate kinase / D-beta-D-heptose 1-phosphate adenosyltransferase: rfaE1 (QU667_00885); D-glycero-beta-D-manno-heptose-7-phosphate kinase: rfaE1 (QU667_00885), QU667_00860.
* D-glycero-beta-D-manno-Heptose 1,7-bisphosphate => D-glycero-beta-D-manno-Heptose 1-phosphate. D-glycero-beta-D-manno-Heptose 1,7-bisphosphate + H2O <=> D-glycero-beta-D-manno-Heptose 1-phosphate + Orthophosphate (R05647, EC 3.1.3.82). Catalysed by D-glycero-D-manno-heptose 1,7-bisphosphate phosphatase: QU667_00895.
* D-glycero-beta-D-manno-Heptose 1-phosphate => ADP-D-glycero-beta-D-manno-heptose. ATP + D-glycero-beta-D-manno-Heptose 1-phosphate <=> Diphosphate + ADP-D-glycero-beta-D-manno-heptose (R05644, EC 2.7.7.70). Catalysed by D-beta-D-heptose 7-phosphate kinase / D-beta-D-heptose 1-phosphate adenosyltransferase: rfaE1; D-glycero-beta-D-manno-heptose 1-phosphate adenylyltransferase: rfaE2 (QU667_00865).
* ADP-D-glycero-beta-D-manno-heptose <=> ADP-L-glycero-beta-D-manno-heptose (R05176, EC 5.1.3.20). Catalysed by ADP-L-glycero-D-manno-heptose 6-epimerase: rfaD (QU667_00890).
* Sedoheptulose 7-phosphate <=> D-glycero-alpha-D-manno-Heptose 7-phosphate (R09769, EC 5.3.1.28). Catalysed by D-sedoheptulose 7-phosphate isomerase: QU667_11520.
* D-glycero-alpha-D-manno-Heptose 1,7-bisphosphate => D-glycero-alpha-D-manno-Heptose 1-phosphate. D-glycero-alpha-D-manno-Heptose 1,7-bisphosphate + H2O <=> D-glycero-alpha-D-manno-Heptose 1-phosphate + Orthophosphate (R09771, EC 3.1.3.83). Catalysed by D-glycero-D-manno-heptose 1,7-bisphosphate phosphatase: QU667_00895.
* Octadecanoyl-[acyl-carrier protein] + H. pylori KDO2-lipid IVA <=> Stearoyl-KDO2-lipid IVA + Acyl-carrier protein (R12193, EC 2.3.1.-). Catalysed by Kdo2-lipid IVA lauroyltransferase/acyltransferase: QU667_02125, QU667_09305.
* D-Arabinose 5-phosphate <=> D-Ribulose 5-phosphate (R01530, EC 5.3.1.13). Catalysed by arabinose-5-phosphate isomerase: QU667_09315.
* 3-Deoxy-D-manno-octulosonyl-lipid IV(A) + CMP-3-deoxy-D-manno-octulosonate <=> Di[3-deoxy-D-manno-octulosonyl]-lipid IV(A) + CMP (R06285, EC 2.4.99.13). Catalysed by 3-deoxy-D-manno-octulosonic-acid transferase: lpxK.

## Other genes on the map
* waaF (QU667_00870): lipopolysaccharide heptosyltransferase II [K02841; EC 2.4.99.23]
* QU667_00875: glycosyltransferase family 9 protein [K02843; EC 2.4.99.24]
* QU667_00880: glycosyltransferase family 9 protein [K02843; EC 2.4.99.24]
* QU667_00325: phosphoethanolamine transferase [K19353; EC 2.7.8.-]
